Lipopolysaccharide biosynthesis in Roseobacter litoralis Och 149

Class: Bacterial outer membrane biogenesis. Proteins placed by automatic annotation (unreviewed entries).

Member: 3-deoxy-8-phosphooctulonate synthase (EC 2.5.1.55). Genes: kdsA (RLO149_c030480, F7ZIU4)
  D-arabinose 5-phosphate + phosphoenolpyruvate + H2O = 3-deoxy-alpha-D-manno-2-octulosonate-8-phosphate + phosphate [RHEA:14053]
